Virion - Adenovirus - Larus michahellis (yellow-legged gull)
KEGG pathway lmic03267
Organism: Larus michahellis (yellow-legged gull) (Eukaryotes > Animals > Birds > other Neoaves)
The steps and any description are KEGG's general ones. This genome's genes are matched to them by orthology.
Only part of this genome's gene assignments is listed here.
Class: Genetic Information Processing > Information processing in viruses

Genes:
* 141747804: CD80 antigen [K05412]
* CXADR (141748213): coxsackievirus and adenovirus receptor [K06788]
